IMP biosynthesis via salvage pathway in Mesoplasma tabanidae

Class: Purine metabolism. Proteins placed by automatic annotation (unreviewed entries).

Sub-pathway: IMP from hypoxanthine
Step 1 of 1: hypoxanthine phosphoribosyltransferase (EC 2.4.2.8). Genes: hprT (MTABA_v1c05070, A0A2K8P7X7)
  GMP + diphosphate = guanine + 5-phospho-alpha-D-ribose 1-diphosphate [RHEA:25424]
  IMP + diphosphate = hypoxanthine + 5-phospho-alpha-D-ribose 1-diphosphate [RHEA:17973]
